Tetrahydrofolate biosynthesis in Shewanella aestuarii

Class: Cofactor biosynthesis. Proteins placed by automatic annotation (unreviewed entries).

Sub-pathway: 2-amino-4-hydroxy-6-hydroxymethyl-7,8-dihydropteridine diphosphate from 7,8-dihydroneopterin triphosphate
Step 3 of 4: dihydroneopterin aldolase (EC 4.1.2.25); 7,8-dihydroneopterin epimerase (EC 5.1.99.8). Genes: folB (HBH39_12945, A0A6G9QLD1)
  7,8-dihydroneopterin = 6-hydroxymethyl-7,8-dihydropterin + glycolaldehyde [RHEA:10540]
  7,8-dihydroneopterin = 7,8-dihydromonapterin [RHEA:45328]

Sub-pathway: 7,8-dihydrofolate from 2-amino-4-hydroxy-6-hydroxymethyl-7,8-dihydropteridine diphosphate and 4-aminobenzoate
Step 1 of 2: dihydropteroate synthase (EC 2.5.1.15). Genes: folP (HBH39_04100, A0A6G9QI16), sul2 (HBH39_17955, A0A6G9QPM2)
  (7,8-dihydropterin-6-yl)methyl diphosphate + 4-aminobenzoate = 7,8-dihydropteroate + diphosphate [RHEA:19949]
Step 2 of 2: tetrahydrofolate synthase (EC 6.3.2.17); dihydrofolate synthase (EC 6.3.2.12). Genes: folC (HBH39_06335, A0A6G9QJW6)
  (6S)-5,6,7,8-tetrahydrofolyl-(gamma-L-Glu)(n) + L-glutamate + ATP = (6S)-5,6,7,8-tetrahydrofolyl-(gamma-L-Glu)(n+1) + ADP + phosphate + H(+) [RHEA:10580]
  7,8-dihydropteroate + L-glutamate + ATP = 7,8-dihydrofolate + ADP + phosphate + H(+) [RHEA:23584]
  (6R)-5,10-methylenetetrahydrofolyl-(gamma-L-Glu)(n) + L-glutamate + ATP = (6R)-5,10-methylenetetrahydrofolyl-(gamma-L-Glu)(n+1) + ADP + phosphate + H(+) [RHEA:51912]
  10-formyltetrahydrofolyl-(gamma-L-Glu)(n) + L-glutamate + ATP = 10-formyltetrahydrofolyl-(gamma-L-Glu)(n+1) + ADP + phosphate + H(+) [RHEA:51904]

Sub-pathway: 5,6,7,8-tetrahydrofolate from 7,8-dihydrofolate
Step 1 of 1: dihydrofolate reductase (EC 1.5.1.3). Genes: folA (HBH39_03885, A0A6G9QGZ8)
  (6S)-5,6,7,8-tetrahydrofolate + NADP(+) = 7,8-dihydrofolate + NADPH + H(+) [RHEA:15009]

Not placed at a step:
Other members. Genes: folK (HBH39_03265, A0A6G9QHU6), folK (HBH39_12940, A0A6G9QN81)
